UDP-N-acetyl-alpha-D-glucosamine biosynthesis in Methylophilales bacterium HTCC2181

Class: Nucleotide-sugar biosynthesis. Proteins placed by automatic annotation (unreviewed entries).

Sub-pathway: UDP-N-acetyl-alpha-D-glucosamine from N-acetyl-alpha-D-glucosamine 1-phosphate
Step 1 of 1: UDP-N-acetylglucosamine diphosphorylase (EC 2.7.7.23); glucosamine-1-phosphate N-acetyltransferase (EC 2.3.1.157). Genes: glmU (MB2181_00965, A0P4Z0)
  N-acetyl-alpha-D-glucosamine 1-phosphate + UTP + H(+) = UDP-N-acetyl-alpha-D-glucosamine + diphosphate [RHEA:13509]
  alpha-D-glucosamine 1-phosphate + acetyl-CoA = N-acetyl-alpha-D-glucosamine 1-phosphate + CoA + H(+) [RHEA:13725]
